Coenzyme metabolism > iron-sulfur cluster assembly machinery > mitochondrial ISC system > transfer phase > chaperone (HSCB)
Selaginella moellendorffii, MapMan bin assignment (PLAZA 5.0)

Identifier: 7.11.2.2.6
Parent bin: Coenzyme metabolism > iron-sulfur cluster assembly machinery > mitochondrial ISC system > transfer phase

Genes assigned to this bin (1):
- SMO353G0218
